Organism: Chryseobacterium koreense CCUG 49689. Proteins placed by automatic annotation (unreviewed entries).

Sub-pathway: IMP from hypoxanthine
Step 1 of 1: hypoxanthine phosphoribosyltransferase (EC 2.4.2.8). Genes: ACM44_10935 (A0A0J7IXZ0)
  GMP + diphosphate = guanine + 5-phospho-alpha-D-ribose 1-diphosphate [RHEA:25424]
  IMP + diphosphate = hypoxanthine + 5-phospho-alpha-D-ribose 1-diphosphate [RHEA:17973]

Pathway: IMP biosynthesis via salvage pathway (purine metabolism) in Chryseobacterium koreense CCUG 49689.
